# Nitrogen metabolism - Novosphingobium aromaticivorans
KEGG pathway nar00910
Organism: Novosphingobium aromaticivorans (Prokaryotes > Bacteria > Alphaproteobacteria > Novosphingobium)
Derived from the reference map by orthology, which does not show that the pathway is active here.
Class: Metabolism > Energy metabolism

[Assimilatory nitrate reduction, nitrate => ammonia (module M00531, complete in this genome)]
(1) Nitrate <=> Nitrite. Nitrite + Acceptor + H2O <=> Nitrate + Reduced acceptor (R00798, EC 1.7.99.-). Catalysed by assimilatory nitrate reductase catalytic subunit: Saro_2966.
(2) Nitrite => Ammonia. Ammonia + 3 NAD+ + 2 H2O <=> Nitrite + 3 NADH + 3 H+ (R00787, EC 1.7.1.4). Catalysed by nitrite reductase [NAD(P)H] small subunit: Saro_2967; nitrite reductase [NAD(P)H] large subunit: Saro_2968. Alternatively: Ammonia + 3 NADP+ + 2 H2O <=> Nitrite + 3 NADPH + 3 H+ (R00789, EC 1.7.1.4). Catalysed by nitrite reductase [NAD(P)H] small subunit: Saro_2967; nitrite reductase [NAD(P)H] large subunit: Saro_2968.

[Further reactions]
Ammonia => L-Glutamine. ATP + L-Glutamate + Ammonia <=> ADP + Orthophosphate + L-Glutamine (R00253, EC 6.3.1.2). Catalysed by glutamine synthetase: Saro_1108, Saro_2609.
L-Glutamate <=> Ammonia. L-Glutamate + NAD+ + H2O <=> 2-Oxoglutarate + Ammonia + NADH + H+ (R00243, EC 1.4.1.2). Catalysed by glutamate dehydrogenase: Saro_0211.
L-Glutamate <=> Ammonia. L-Glutamate + NADP+ + H2O <=> 2-Oxoglutarate + Ammonia + NADPH + H+ (R00248, EC 1.4.1.13, 1.4.1.4). Catalysed by glutamate dehydrogenase (NADP+): Saro_1272; glutamate synthase (NADPH) large chain: Saro_3176; glutamate synthase (NADPH) small chain: Saro_3175.
L-Glutamine => L-Glutamate. 2 L-Glutamate + NADP+ <=> L-Glutamine + 2-Oxoglutarate + NADPH + H+ (R00114, EC 1.4.1.13). Catalysed by glutamate synthase (NADPH) large chain: Saro_3176; glutamate synthase (NADPH) small chain: Saro_3175.
CO2 => HCO3-. HCO3- + H+ <=> CO2 + H2O (R10092, EC 4.2.1.1). Catalysed by carbonic anhydrase: Saro_2617, Saro_1920.
2-Nitropropane => Nitrite. Ethylnitronate + Oxygen + Reduced FMN <=> Acetaldehyde + Nitrite + FMN + H2O (R00025, EC 1.13.12.16). Catalysed by nitronate monooxygenase: Saro_1176, Saro_2269.

[Other genes on the map]
Saro_2970: major facilitator superfamily MFS_1 [K02575]

[Modules complete in this genome]
Assimilatory nitrate reduction, nitrate => ammonia (M00531)
